Adenosylcobalamin biosynthesis in Henriciella algicola

Class: Cofactor biosynthesis. Proteins placed by automatic annotation (unreviewed entries).

Sub-pathway: adenosylcobalamin from cob(II)yrinate a,c-diamide
Step 2 of 7: corrinoid adenosyltransferase (EC 2.5.1.17). Genes: cobO (D1222_03460, A0A399RI33), D1222_05295 (A0A399RNY8)
  2 cob(II)yrinate a,c diamide + reduced [electron-transfer flavoprotein] + 2 ATP = 2 adenosylcob(III)yrinate a,c-diamide + 2 triphosphate + oxidized [electron-transfer flavoprotein] + 3 H(+) [RHEA:11528]
  2 cob(II)alamin + reduced [electron-transfer flavoprotein] + 2 ATP = 2 adenosylcob(III)alamin + 2 triphosphate + oxidized [electron-transfer flavoprotein] + 3 H(+) [RHEA:28671]
Step 5 of 7: adenosylcobinamide-phosphate guanylyltransferase (EC 2.7.7.62); adenosylcobinamide kinase (EC 2.7.1.156). Genes: D1222_03420 (A0A399RLK5)
  adenosylcob(III)inamide phosphate + GTP + H(+) = adenosylcob(III)inamide-GDP + diphosphate [RHEA:22712]
  adenosylcob(III)inamide + ATP = adenosylcob(III)inamide phosphate + ADP + H(+) [RHEA:15769]
  adenosylcob(III)inamide + GTP = adenosylcob(III)inamide phosphate + GDP + H(+) [RHEA:15765]
Step 7 of 7: adenosylcobinamide-GDP ribazoletransferase (EC 2.7.8.26). Genes: cobS (D1222_03470, A0A399RNE6)
  alpha-ribazole + adenosylcob(III)inamide-GDP = adenosylcob(III)alamin + GMP + H(+) [RHEA:16049]
  alpha-ribazole 5'-phosphate + adenosylcob(III)inamide-GDP = adenosylcob(III)alamin 5'-phosphate + GMP + H(+) [RHEA:23560]

Not placed at a step:
Member: threonine-phosphate decarboxylase (EC 4.1.1.81). Genes: D1222_03425 (A0A399RM06)
  O-phospho-L-threonine + H(+) = (R)-1-aminopropan-2-yl phosphate + CO2 [RHEA:11492]
Other members. Genes: cobD (D1222_03430, A0A399RKJ6), cobQ (D1222_03435, A0A399RNU2)
